MapMan bin: Protein homeostasis > proteolysis > metallopeptidase activities > aminopeptidase activities > M18-class aspartyl aminopeptidase (DAP)
Species: Triticum aestivum
Database: MapMan bin assignment (PLAZA 5.0)
Identifier: 19.4.5.6.4
Parent bin: Protein homeostasis > proteolysis > metallopeptidase activities > aminopeptidase activities

Genes assigned to this bin (6):
LOC123063625, LOC123072760, LOC123080935, LOC123103730, LOC123111946, LOC123121505
